Central Metabolism in Allochromatium vinosum DSM 180
Subsystem of EMBL GEMs Allochromatium vinosum DSM 180, a genome-scale metabolic model of Allochromatium vinosum DSM 180. It holds 3 reactions and 5 genes.
The model file names no subsystems; reactions are grouped by the subsystem or pathway that their identifiers have in BiGG, VMH, KEGG or MetaCyc, so a group may be only a fragment of its pathway.

1. Pyruvate synthase
   Coenzyme A + Pyruvate + Ferredoxin (oxidized form 4:2) → Acetyl-CoA + CO2 + H+ + Ferredoxin (reduced form 4:2)  (cytosol)
   Genes: WP_012969505.1

2. Pyruvate,phosphate dikinase., EC 2.7.9.1
   ATP + Phosphate + Pyruvate → AMP + H+ + Phosphoenolpyruvate + Diphosphate  (cytosol)
   Genes: WP_012971299.1

3. Ribulose-bisphosphate carboxylase, EC 4.1.1.39
   CO2 + H2O + D-Ribulose 1,5-bisphosphate → 2 3-Phospho-D-glycerate + 2 H+  (cytosol)
   Genes: WP_012971724.1 or (WP_012970574.1 and WP_012971926.1)